Organism: Acrocephalus arundinaceus. Proteins placed by automatic annotation (unreviewed entries).

Other members. Genes: Fads2 (ACRARU_R13597, A0A7K7PRY7), Fads1_0 (ACRARU_R10104, A0A7K7PS81)

Pathway: polyunsaturated fatty acid biosynthesis (lipid metabolism) in Acrocephalus arundinaceus.
